A KEGG organism pathway
Organism: Bradyrhizobium sediminis (Prokaryotes > Bacteria > Alphaproteobacteria > Bradyrhizobium)
Genes are placed on KEGG's reference pathway by orthology. The organism may not use every step.
Only part of this genome's gene assignments is listed here.

Reactions:
- Malonyl-CoA + Acyl-carrier protein => Malonyl-[acyl-carrier protein]. Malonyl-CoA + Acyl-carrier protein <=> CoA + Malonyl-[acyl-carrier protein] (R01626, EC 2.3.1.39). Catalysed by [acyl-carrier-protein] S-malonyltransferase: fabD (KMZ68_11970).
- Apo-[acyl-carrier protein] => Acyl-carrier protein. CoA + Apo-[acyl-carrier protein] <=> Adenosine 3',5'-bisphosphate + Acyl-carrier protein (R01625, EC 2.7.8.7). Catalysed by holo-[acyl-carrier protein] synthase: acpS (KMZ68_15690).

The pathway described above: Mycolic acid biosynthesis - Bradyrhizobium sediminis
KEGG pathway bsei00074
Class: Metabolism > Lipid metabolism
